Protein lipoylation via endogenous pathway in Paenibacillus methanolicus

Class: Protein modification. Proteins placed by automatic annotation (unreviewed entries).

Sub-pathway: protein N(6)-(lipoyl)lysine from octanoyl-[acyl-carrier-protein]
Step 1 of 2: lipoyl(octanoyl) transferase (EC 2.3.1.181). Genes: lipB (BCM02_102410, A0A5S5CER1)
  octanoyl-[ACP] + L-lysyl-[protein] = N(6)-octanoyl-L-lysyl-[protein] + holo-[ACP] + H(+) [RHEA:17665]
